Staphylococcus aureus MI
========================

Carbohydrate-active enzymes of this genome, by CAZy family (locus or protein name [GenBank protein]).
Taxonomy ID: 1280
Lineage: cellular organisms; Bacteria; Bacillati; Bacillota; Bacilli; Caryophanales; Staphylococcaceae; Staphylococcus
Glycoside Hydrolases (GH) in 14 proteins; GlycosylTransferases (GT) in 22 proteins; Polysaccharide Lyases (PL) in 1 proteins; Carbohydrate Esterases (CE) in 2 proteins; Carbohydrate-Binding Modules (CBM) in 6 proteins

GH1
  SAMI_2165 (LacG) [BAU35750.1]
  SAMI_0258 (BglA) [BAU33843.1]
GH13
  SAMI_0438 [BAU34023.1]
  SAMI_1508 (MalA) [BAU35093.1]
GH32
  SAMI_2021 (ScrB) [BAU35606.1]
GH73
  SAMI_2282 [BAU35867.1]
  SAMI_0847 [BAU34432.1]
  SAMI_0987 (AtL) [BAU34572.1]
  SAMI_1768 [BAU35353.1]
  SAMI_2616 [BAU36201.1]
GH170
  SAMI_0183 [BAU33768.1]
GHnc
  SAMI_1949 [BAU35534.1]
  SAMI_2075 [BAU35660.1]
  SAMI_2541 (IsaA) [BAU36126.1]
GT2
  SAMI_2535 [BAU36120.1]
  SAMI_0605 (TagX) [BAU34190.1]
  SAMI_0250 [BAU33835.1]
  SAMI_0669 [BAU34254.1]
  SAMI_2638 (IcaA) [BAU36223.1]
GT4
  SAMI_0154 (CapL) (fragment) [BAU33739.1]
  SAMI_0530 [BAU34115.1]
  SAMI_0151 (CapI) [BAU33736.1]
  SAMI_1392 [BAU34977.1]
  SAMI_2620 [BAU36205.1]
  SAMI_0970 (fragment) [BAU34555.1]
  SAMI_0529 [BAU34114.1]
  SAMI_0124 [BAU33709.1]
GT8
  SAMI_2619 (GftB) [BAU36204.1]
GT26
  SAMI_0601 (TagA) [BAU34186.1]
GT28
  SAMI_0953 [BAU34538.1]
  SAMI_1351 (MurG) [BAU34936.1]
GT51
  SAMI_1866 (SgtB) [BAU35451.1]
  SAMI_1384 (Pbp2) [BAU34969.1]
  SAMI_1727 (SgtA) [BAU35312.1]
GT119
  SAMI_1047 (FtsW) [BAU34632.1]
  SAMI_2064 [BAU35649.1]
PL8
  SAMI_2178 (HysA) [BAU35763.1]
CE4
  SAMI_2640 (IcaB) [BAU36225.1]
CE9
  SAMI_0666 (NagA) [BAU34251.1]
CBM50
  SAMI_1412 (EbpS) [BAU34997.1]
  SAMI_1181 (LytN) [BAU34766.1]
  SAMI_0105 (SpA) [BAU33690.1]
  SAMI_0719 [BAU34304.1]
CBM50+CBM50
  SAMI_0629 [BAU34214.1]
CBM50+CBM50+CBM50
  SAMI_0428 [BAU34013.1]